A KEGG organism pathway
Organism: Natrarchaeobaculum aegyptiacum (Prokaryotes > Archaea > Methanobacteriota > Natrarchaeobaculum)
Derived from the reference map by orthology, which does not show that the pathway is active here.

[Reaction sequence 1]
(1) Pyruvate => (R)-2-Methylmalate. Acetyl-CoA + Pyruvate + H2O <=> (R)-2-Methylmalate + CoA (R07399, EC 2.3.3.21). Catalysed by (R)-citramalate synthase: B1756_03895.
(2) (R)-2-Methylmalate <=> 2-Methylmaleate. (R)-2-Methylmalate <=> 2-Methylmaleate + H2O (R03896, EC 4.2.1.35). Catalysed by 3-isopropylmalate/(R)-2-methylmalate dehydratase large subunit: B1756_01925; 3-isopropylmalate/(R)-2-methylmalate dehydratase small subunit: B1756_01930.
(3) 2-Methylmaleate <=> D-erythro-3-Methylmalate. 2-Methylmaleate + H2O <=> D-erythro-3-Methylmalate (R03898, EC 4.2.1.35). Catalysed by 3-isopropylmalate/(R)-2-methylmalate dehydratase large subunit: B1756_01925; 3-isopropylmalate/(R)-2-methylmalate dehydratase small subunit: B1756_01930.
(4) D-erythro-3-Methylmalate <=> 2-Oxobutanoate. 2-Oxobutanoate + CO2 + NADH + H+ <=> D-erythro-3-Methylmalate + NAD+ (R00994, EC 1.1.1.85). Catalysed by 3-isopropylmalate dehydrogenase: B1756_01940.

[Further reactions]
* Pyruvate => (S)-2-Acetolactate. (S)-2-Acetolactate + CO2 <=> 2 Pyruvate (R00226, EC 2.2.1.6). Catalysed by acetolactate synthase I/II/III large subunit: B1756_01905; acetolactate synthase I/III small subunit: B1756_01910.
* L-threo-3-Methylaspartate <=> L-Glutamate (R00262, EC 5.4.99.1). Catalysed by methylaspartate mutase sigma subunit: B1756_12005, B1756_13765; methylaspartate mutase epsilon subunit: B1756_12010.
* Propanoyl-CoA + Glyoxylate <=> L-erythro-3-Methylmalyl-CoA (R00934, EC 4.1.3.24). Catalysed by beta-methylmalyl-CoA/(S)-malyl-CoA lyase: B1756_12025.
* L-erythro-3-Methylmalyl-CoA <=> 2-Methylfumaryl-CoA. L-erythro-3-Methylmalyl-CoA <=> 2-Methylfumaryl-CoA + H2O (R05076, EC 4.2.1.148). Catalysed by 2-methylfumaryl-CoA hydratase: B1756_12020.
* Itaconate <=> Itaconyl-CoA. ATP + Itaconate + CoA <=> ADP + Orthophosphate + Itaconyl-CoA (R02404, EC 6.2.1.5). Catalysed by succinyl-CoA synthetase alpha subunit: B1756_14790; succinyl-CoA synthetase beta subunit: B1756_14795.
* L-threo-3-Methylaspartate => Mesaconate. L-threo-3-Methylaspartate <=> Mesaconate + Ammonia (R03696, EC 4.3.1.2). Catalysed by methylaspartate ammonia-lyase: B1756_12015.

Name of this pathway: C5-Branched dibasic acid metabolism - Natrarchaeobaculum aegyptiacum
KEGG pathway naj00660
Class: Metabolism > Carbohydrate metabolism

[Modules complete in this genome]
* Isoleucine biosynthesis, pyruvate => 2-oxobutanoate (M00535)
